AGORA2 Reyranella massiliensis 521: genome-scale metabolic model of Reyranella massiliensis 521 (version 2.01)
AGORA2 reconstructs the metabolism of human-associated microbes: drafts from KBase/ModelSEED refined with the DEMETER pipeline (Heinken et al. 2023, PMID 36658342).

The model has 1430 reactions, 1272 metabolites and 1000 genes. Metabolites by compartment: cytosol 1040, extracellular space 116, periplasm 116.

Subsystems (reactions, genes):
- Transport, periplasmatic: 235, 0
- Glycerophospholipid metabolism: 159, 23
- Fatty acid synthesis: 151, 114
- Exchange/demand reaction: 124, 119
- Nucleotide interconversion: 45, 64
- Valine, leucine, and isoleucine metabolism: 41, 71
- Vitamin B12 metabolism: 29, 19
- Lipopolysaccharide biosynthesis: 29, 1
- Glycolysis/gluconeogenesis: 27, 39
- Cell wall biosynthesis: 26, 21
- Citric acid cycle: 21, 21
- Glyoxylate and dicarboxylate metabolism: 21, 26
- Glycine, serine, alanine, and threonine metabolism: 21, 45
- Reactions with no subsystem: 21, 13
- Pentose phosphate pathway: 21, 20
- Folate metabolism: 20, 18
- Arginine and proline metabolism: 19, 33
- Methionine and cysteine metabolism: 19, 22
- Ubiquinone and other terpenoid-quinone biosynthesis: 18, 9
- Phenylalanine metabolism: 18, 16
- Peptide metabolism: 18, 5
- Histidine metabolism: 17, 19
- Starch and sucrose metabolism: 16, 8
- Pyruvate metabolism: 15, 32
- NAD metabolism: 15, 14
- Terpenoid backbone biosynthesis: 14, 7
- Fructose and mannose metabolism: 13, 7
- Vitamin B6 metabolism: 12, 8
- Purine synthesis: 12, 14
- Pyrimidine catabolism: 12, 10
- Propanoate metabolism: 11, 37
- Vitamin B2 metabolism: 11, 8
- Purine catabolism: 10, 19
- CoA synthesis: 10, 16
- Alanine and aspartate metabolism: 10, 21
- Pyrimidine synthesis: 10, 16
- Tryptophan metabolism: 9, 17
- Thiamine metabolism: 9, 10
- Glutamate metabolism: 9, 14
- Heme synthesis: 9, 12
- Butanoate metabolism: 8, 33
- Glutathione metabolism: 8, 17
- Fatty acid oxidation: 8, 14
- Tyrosine metabolism: 7, 16
- Urea cycle: 7, 11
- Lysine metabolism: 7, 7
- Drug metabolism: 6, 3
- Aminosugar metabolism: 6, 12
- Sulfur metabolism: 5, 20
- Unassigned: 5, 7
- Benzoate degradation: 4, 11
- Beta-alanine metabolism: 4, 5
- Nucleotide salvage pathway: 4, 4
- Nitrogen metabolism: 4, 2
- Galactose metabolism: 4, 9
- Pentose and glucuronate interconversions: 3, 4
- Biotin metabolism: 3, 4
- Cholesterol metabolism: 3, 2
- Naphthalene degradation: 3, 2
- Inositol phosphate metabolism: 3, 2
- ROS detoxification: 3, 6
- Polycyclic aromatic hydrocarbon degradation: 2, 2
- Nucleotide sugar metabolism: 2, 5
- tRNA Charging: 2, 3
- Tetrahydrobiopterin metabolism: 2, 2
- Others: 2, 3
- Carbon fixation pathways in prokaryotes: 1, 33
- Aminobenzoate degradation: 1, 3
- Phosphonate and phosphinate metabolism: 1, 1
- Miscellaneous: 1, 4
- Squalene and cholesterol synthesis: 1, 1
- Biosynthesis of siderophore group nonribosomal peptides: 1, 2
- Oxidative phosphorylation: 1, 1
- Selenoamino acid metabolism: 1, 1